# Enzyme classification > EC_3 hydrolases

Organism: Oryza sativa ssp. japonica
Source: MapMan bin assignment (PLAZA 5.0)

Enzyme classification > EC_3 hydrolases > EC_3.1 hydrolase acting on ester bond (17):
- LOC4325993 (endonuclease 2)
- LOC4331284 (uncharacterized LOC4331284)
- LOC107278396 (serine/threonine-protein phosphatase 7)
- LOC4334732 (phospholipase D delta)
- LOC4349396 (uncharacterized LOC4349396)
- LOC9269929 (endonuclease 1)
- LOC4326513 (S-formylglutathione hydrolase)
- LOC4337238 (endonuclease 2)
- LOC4338912 (fructose-1,6-bisphosphatase, cytosolic)
- LOC4341424 (3-hydroxyisobutyryl-CoA hydrolase-like protein 3, mitochondrial)
- LOC4341770 (fructose-1,6-bisphosphatase, chloroplastic)
- LOC4339347 (uncharacterized LOC4339347)
- LOC4337239 (uncharacterized LOC4337239)
- LOC4325994 (endonuclease 2)
- LOC4345514 (phospholipase D alpha 1)
- LOC9271430 (protein FLOWERING LOCUS T 1)
- LOC4333024 (phospholipase D alpha 1)

Enzyme classification > EC_3 hydrolases > EC_3.2 glycosylase (155):
LOC4341204, LOC4342805, LOC4324916, LOC4350206, LOC4350617, LOC4332844, LOC4338611, LOC4351214, LOC9267759, LOC4343490, LOC4333841, LOC4334116, LOC4335780, LOC4325938, LOC4344290, LOC4330874, LOC4326618, LOC4336146, LOC4338556, LOC9267841, LOC4341243, LOC4328920, LOC4339484, LOC9268236, LOC4327963,
OsPGL10, LOC4334114, LOC4348315, LOC4341481, LOC4339708, LOC4347611, LOC107276777, LOC4332070, LOC4328189, LOC4350771, LOC4334391, LOC4345280, LOC4325832, LOC4350476, LOC4340010, LOC112937638, LOC4338558, LOC4341515, LOC4343492, LOC4331458, LOC4348154, LOC4326983, LOC4348080, LOC4339762, LOC9268563,
LOC4328645, Os9bglu29, LOC4342698, LOC9269328, LOC4336389, LOC4344219, LOC4348984, LOC4341833, LOC4345285, LOC4332950, LOC4344970, LOC4343482, LOC9269962, LOC4334765, LOC4347547, LOC4325106, LOC4351055, LOC4330924, LOC4338683, LOC4339483, LOC4347428, LOC4326054, LOC4349417, LOC9272697, LOC4352486,
LOC4333681, LOC4328197, LOC4336145, LOC4329553, LOC4347546, LOC4332239, LOC4338287, LOC4338560, Os03g0600600, LOC4340890, LOC4341870, LOC4325834, LOC4347490, LOC4324619, LOC4326520, LOC4348988, LOC4326064, OsBgal15, Os04g0681950, LOC4337313, LOC9268403, LOC4344146, LOC4345995, LOC4346092, LOC4347681,
LOC4345052, LOC4336390, LOC4339868, LOC107276443, LOC4324050, LOC4348377, LOC4341242, LOC4333842, LOC4334113, LOC107275763, LOC4325836, LOC4325830, LOC4341824, LOC4327203, LOC4335610, LOC4332132, LOC4342825, LOC4324736, LOC4343045, LOC4347441, LOC9268304, LOC4336142, LOC4341414, Os5bglu23, Os06g0509600,
LOC4339437, LOC129457440, LOC4326519, LOC4328252, LOC4323970, LOC4338956, LOC4347165, Os11bglu35, LOC4342501, LOC4333617, LOC4339201, Gns3, LOC4343041, LOC4332041, LOC9268348, LOC4343487, LOC4326948, LOC4352082, LOC4333944, LOC4326721, LOC4326679, LOC4326518, LOC4344456, LOC107278493, LOC4346582,
LOC4350207, LOC4341514, LOC4326050, LOC4334514, LOC4334689

Enzyme classification > EC_3 hydrolases > EC_3.4 hydrolase acting on peptide bond (peptidase) (27):
LOC107275682, LOC107276064, LOC107276455, LOC107277438, LOC107277612, LOC107280424, LOC4326161, LOC4326499, LOC4326500, LOC4326501, LOC4326833, LOC4334918, LOC4336581, LOC4336657, LOC4337439, LOC4341769, LOC4342208, LOC4342685, LOC4346934, LOC4347867, LOC4347868, LOC4348628, LOC4350665, LOC4350667, LOC9271274,
Os11g0425100, OsSCP2

Enzyme classification > EC_3 hydrolases > EC_3.5 hydrolase acting on carbon-nitrogen bond, other than peptide bond (3):
LOC4332682 LOC4340457 LOC4346012

Enzyme classification > EC_3 hydrolases > EC_3.6 hydrolase acting on acid anhydride (28):
LOC4329363 LOC4330712 LOC4346295 LOC4340703 LOC4339999 LOC4351835 Os12g0123600 LOC4351354 LOC4351367 LOC4348384 LOC4341789 LOC4350420 LOC4349643 LOC4325146 LOC4336398 Os09g0246250 LOC4340074 LOC4349645 LOC4350421 LOC9270866 LOC4344352 LOC4348803 LOC4332685 LOC4344315 LOC4349630
LOC4335533 LOC4325904 LOC107277224

Identifier: 50.3
Parent bin: Enzyme classification
Child terms with annotated genes: Enzyme classification > EC_3 hydrolases > EC_3.1 hydrolase acting on ester bond (17); Enzyme classification > EC_3 hydrolases > EC_3.2 glycosylase (155); Enzyme classification > EC_3 hydrolases > EC_3.4 hydrolase acting on peptide bond (peptidase) (27); Enzyme classification > EC_3 hydrolases > EC_3.5 hydrolase acting on carbon-nitrogen bond, other than peptide bond (3); Enzyme classification > EC_3 hydrolases > EC_3.6 hydrolase acting on acid anhydride (28)
